Pathway: Styrene degradation - Methanobacterium subterraneum
KEGG pathway msub00643
Organism: Methanobacterium subterraneum (Prokaryotes > Archaea > Methanobacteriota > Methanobacterium)
The steps and any description are KEGG's general ones. This genome's genes are matched to them by orthology.
Class: Metabolism > Xenobiotics biodegradation and metabolism

## Reactions
  Acrylamide => Acrylic acid. Acrylic acid + Ammonia <=> Acrylamide + H2O (R05551, EC 3.5.1.4). Catalysed by amidase: BK009_01370.
  2-Phenylacetamide => Phenylacetic acid. 2-Phenylacetamide + H2O <=> Phenylacetic acid + Ammonia (R02540, EC 3.5.1.4). Catalysed by amidase: BK009_01370.
